MapMan bin: Amino acid metabolism > degradation > arginine
Species: Sequoiadendron giganteum
Database: MapMan bin assignment (PLAZA 5.0)
Identifier: 4.2.1
Parent bin: Amino acid metabolism > degradation
Child terms with annotated genes: Amino acid metabolism > degradation > arginine > arginase (2); Amino acid metabolism > degradation > arginine > urease (3); Amino acid metabolism > degradation > arginine > urease accessory protein activities (3)

Amino acid metabolism > degradation > arginine > arginase (2):
SEGI_04392, SEGI_09298

Amino acid metabolism > degradation > arginine > urease (3):
SEGI_14306 SEGI_06493 SEGI_40048

Amino acid metabolism > degradation > arginine > urease accessory protein activities (3):
SEGI_07822, SEGI_04817, SEGI_06259
